Organism: Punica granatum
Source: MapMan bin assignment (PLAZA 5.0)

Subgroup 1 (16):
PGR004G1059, PGR004G2714, PGR031G3175, PGR042G0048, PGR042G0389, PGR042G0403, PGR042G0916, PGR042G1602, PGR042G2840, PGR042G3775, PGR044G1631, PGR083G2728, PGR102G3227, PGR119G2539, PGR142G2574, PGR142G3369

Subgroup 2 (1):
PGR042G3616

Phosphatidylglycerol lipase (2):
PGR031G0992, PGR044G1222

MapMan bin: Lipid metabolism > lipid degradation > phospholipase activities > phospholipase A1 activities
Identifier: 5.7.2.1
Parent bin: Lipid metabolism > lipid degradation > phospholipase activities
Child terms with annotated genes: Lipid metabolism > lipid degradation > phospholipase activities > phospholipase A1 activities > phospholipase A1 (PC-PLA1) (16); Lipid metabolism > lipid degradation > phospholipase activities > phospholipase A1 activities > phospholipase A1 (PA-PLA1) (1); Lipid metabolism > lipid degradation > phospholipase activities > phospholipase A1 activities > phosphatidylglycerol lipase (PLIP1) (2)
